Glycine cleavage in Anaerotignum propionicum DSM 1682 X2

Genome GCF_001561955.1 (Clostridia); 4 of 5 orthologous groups present.

- GcvP2, Glycine cleavage system protein P (pyridoxal-binding), C-terminal domain (COG1003; EC 1.4.4.2): CPRO_RS05670 (WP_066048901.1, 482 aa)
- GcvT, Glycine cleavage system protein T (aminomethyltransferase) (COG0404; EC 2.1.2.10): CPRO_RS05655 (WP_066048896.1, 362 aa)
- GcvH, Glycine cleavage system protein H (lipoate-binding) (COG0509): CPRO_RS05660 (WP_066048898.1, 128 aa)
- Lpd, Dihydrolipoyl dehydrogenase (COG1249; EC 1.8.1.4): CPRO_RS05100 (WP_066053722.1, 463 aa), CPRO_RS05675 (WP_066048904.1, 468 aa), CPRO_RS10770 (WP_066051593.1, 576 aa), CPRO_RS11365 (WP_066051871.1, 566 aa)
Not found in this genome: GcvP1 (COG0403)
